# Protein homeostasis > ubiquitin-proteasome system > ubiquitin-fold protein deconjugation > ubiquitin deconjugation > UBP deubiquitinase activities > deubiquitinase (UBP25)

Organism: Setaria viridis
Source: MapMan bin assignment (PLAZA 5.0)

Genes assigned to this bin (1):
- LOC117848973 (ubiquitin carboxyl-terminal hydrolase 25)

Identifier: 19.2.3.1.1.10
Parent bin: Protein homeostasis > ubiquitin-proteasome system > ubiquitin-fold protein deconjugation > ubiquitin deconjugation > UBP deubiquitinase activities
